Phenylalanine metabolism - Pacificitalea manganoxidans
KEGG pathway cmag00360
Organism: Pacificitalea manganoxidans (Prokaryotes > Bacteria > Alphaproteobacteria > Pacificitalea)
Genes are placed on KEGG's reference pathway by orthology. The organism may not use every step.
Class: Metabolism > Amino acid metabolism

Reactions:
* trans-Cinnamate => cis-3-(3-Carboxyethenyl)-3,5-cyclohexadiene-1,2-diol. trans-Cinnamate + Oxygen + NADH + H+ <=> cis-3-(3-Carboxyethenyl)-3,5-cyclohexadiene-1,2-diol + NAD+ (R06783, EC 1.14.12.19). Catalysed by 3-phenylpropionate/trans-cinnamate dioxygenase ferredoxin reductase component: CBW24_00795.
* 2-(1,2-Epoxy-1,2-dihydrophenyl)acetyl-CoA <=> 2-Oxepin-2(3H)-ylideneacetyl-CoA (R09837, EC 5.3.3.18). Catalysed by 2-(1,2-epoxy-1,2-dihydrophenyl)acetyl-CoA isomerase: CBW24_07550.
* 3-Oxo-5,6-dehydrosuberyl-CoA => 5-Carboxy-2-pentenoyl-CoA. 3-Oxo-5,6-dehydrosuberyl-CoA + CoA <=> 5-Carboxy-2-pentenoyl-CoA + Acetyl-CoA (R09839, EC 2.3.1.223). Catalysed by 2-(1,2-epoxy-1,2-dihydrophenyl)acetyl-CoA isomerase: CBW24_07550.
* (3S)-3-Hydroxyadipyl-CoA => 3-Oxoadipyl-CoA. (3S)-3-Hydroxyadipyl-CoA + NAD+ <=> 3-Oxoadipyl-CoA + NADH + H+ (R06941, EC 1.1.1.157). Catalysed by 3-hydroxybutyryl-CoA dehydrogenase: CBW24_13790, CBW24_08200, CBW24_17410.
* Phenylpropanoate => cis-3-(Carboxy-ethyl)-3,5-cyclo-hexadiene-1,2-diol. Phenylpropanoate + Oxygen + NADH + H+ <=> cis-3-(Carboxy-ethyl)-3,5-cyclo-hexadiene-1,2-diol + NAD+ (R06782, EC 1.14.12.19). Catalysed by 3-phenylpropionate/trans-cinnamate dioxygenase ferredoxin reductase component: CBW24_00795.
* Phenylpyruvate <=> L-Phenylalanine. L-Phenylalanine + 2-Oxoglutarate <=> Phenylpyruvate + L-Glutamate (R00694, EC 2.6.1.1, 2.6.1.9). Catalysed by aspartate aminotransferase: CBW24_05250, CBW24_07045, CBW24_15855; aspartate aminotransferase: CBW24_14985; histidinol-phosphate aminotransferase: CBW24_07345, CBW24_03805, CBW24_13205, CBW24_17710.
* D-Phenylalanine <=> Phenylpyruvate. D-Phenylalanine + 2-Oxoglutarate <=> Phenylpyruvate + D-Glutamate (R01582, EC 2.6.1.21). Catalysed by D-alanine transaminase: CBW24_04635.
* 2-Phenylacetamide => Phenylacetic acid. 2-Phenylacetamide + H2O <=> Phenylacetic acid + Ammonia (R02540, EC 3.5.1.4). Catalysed by amidase: CBW24_03800.
* Phenylethyl alcohol <=> Phenylacetaldehyde. Phenylethyl alcohol + NAD+ <=> Phenylacetaldehyde + NADH + H+ (R02611, EC 1.1.1.90). Catalysed by aryl-alcohol dehydrogenase: CBW24_16325.
